AGORA2 Actinomyces europaeus ACS 120 V Col10b: Aminosugar metabolism
Organism: Actinomyces europaeus ACS 120 V Col10b
12 reactions and 12 genes.

- N-acetyl-D-glucosamine <-> N-acetyl-D-mannosamine in the cytosol. N-Acetylglucosamine 2-Epimerase (EC 5.1.3.8), encoded by HMPREF9238_RS05905 or HMPREF9238_RS03585.
- H2O + UDP-N-acetyl-alpha-D-glucosamine(2-) <-> N-acetyl-D-mannosamine + H+ + UDP in the cytosol. UDP-N-acetyl-D-glucosamine 2-epimerase (Hydrolysis) (EC 3.2.1.183, 5.1.3.14, 5.1.3.7), encoded by HMPREF9238_RS02860 or HMPREF9238_RS03985.
- N-acetyl-D-mannosamine 6-phosphate(2-) <-> N-acetyl-D-glucosamine 6-phosphate(2-) in the cytosol. N-acetylmannosamine 6-phosphate epimerase (EC 5.1.3.9), encoded by HMPREF9238_RS05250.
- N-acetyl-D-glucosamine 6-phosphate(2-) + H2O -> Acetate + D-Glucosamine 6-phosphate in the cytosol. N-Acetylglucosamine-6-Phosphate Deacetylase (EC 3.5.1.25), encoded by HMPREF9238_RS02455.
- D-Glucosamine 6-phosphate + H2O -> D-Fructose 6-phosphate + Ammonium in the cytosol. Glucosamine-6-Phosphate Deaminase (EC 3.5.99.6), encoded by HMPREF9238_RS07610.
- N-Acetyl-D-glucosamine 1-phosphate + H+ + UTP -> Diphosphate + UDP-N-acetyl-alpha-D-glucosamine(2-) in the cytosol. UDP-N-Acetylglucosamine Diphosphorylase (EC 2.7.7.23), encoded by HMPREF9238_RS03385 and HMPREF9238_RS03385.
- UDP-N-acetyl-alpha-D-glucosamine(2-) <-> UDP-N-acetyl-D-mannosamine in the cytosol. UDP-N-acetylglucosamine 2-epimerase (EC 5.1.3.14), encoded by HMPREF9238_RS03985 or HMPREF9238_RS02860.
- UDP-N-acetyl-D-mannosamine + Undecaprenyl diphospho N-acetyl-glucosamine <-> N-Acetyl-beta-D-mannosaminyl-1,4-N-acetyl-D- glucosaminyldiphosphoundecaprenol + H+ + UDP in the cytosol. beta-1,4-N-acetylmannosaminyltransferase (EC 2.4.1.187), no gene assigned.
- H2O + 2 NAD+ + UDP-N-acetyl-D-mannosamine -> 3 H+ + 2 NADH + UDP-N-acetyl-D-mannosaminouronate in the cytosol. UDP-N-acetyl-D-mannosamine oxidoreductase (EC 1.1.1.336), encoded by HMPREF9238_RS03960.
- UDP-N-acetyl-alpha-D-glucosamine(2-) <-> UDP-N-acetyl-D-galactosamine(2-) in the cytosol. UDP-N-Acetylglucosamine 4-Epimerase (EC 5.1.3.7), encoded by HMPREF9238_RS02940.
- Phosphoenolpyruvate + UDP-N-acetyl-alpha-D-glucosamine(2-) <-> phosphate + UDP-N-acetyl-3-O-(1-carboxyvinyl)-D-glucosamine in the cytosol. UDP-N-acetylglucosamine 1-carboxyvinyltransferase (EC 2.5.1.7), encoded by HMPREF9238_RS08085.
- UDP-D-galactose(2-) -> UDP-D-galacto-1,4-furanose in the cytosol. UDPgalactopyranose mutase (EC 5.4.99.9), encoded by HMPREF9238_RS02840.